A KEGG organism pathway
Organism: Mycoplasma anseris (Prokaryotes > Bacteria > Mycoplasmatota > Metamycoplasma)
Projected from a reference pathway through KEGG orthologs, so not all of it need apply to this organism.
Only part of this genome's gene assignments is listed here.

## Genes
- secA (DP065_00910): preprotein translocase subunit SecA [K03070; EC 7.4.2.8]
- secE (DP065_02090): preprotein translocase subunit SecE [K03073]
- secG (DP065_00395): preprotein translocase subunit SecG [K03075]
- ffh (DP065_00245): signal recognition particle subunit SRP54 [K03106; EC 3.6.5.4]
- DP065_02270: signal recognition particle-docking protein FtsY [K03110]
- DP065_00410: hypothetical protein [K12257]

The pathway described above: Bacterial secretion system - Mycoplasma anseris
KEGG pathway mane03070
Class: Environmental Information Processing > Membrane transport

Gram-negative bacteria secrete a wide range of proteins whose functions include biogenesis of organelles, such as pilli and flagella, nutrient acquisition, virulence, and efflux of drugs and other toxins. Six distinct secretion systems have been shown to mediate protein export through the inner and outer membranes of Gram-negative bacteria. These pathways are highly conserved throughout the Gram-negative bacterial species. In Gram-positive bacteria, secreted proteins are commonly translocated across the single membrane by the Sec pathway or the two-arginine (Tat) pathway.
